Thiamine metabolism in Corynebacterium canis
Subsystem of 679663.3 (emmamglass/ProbioticsAndWomensHealth), a genome-scale metabolic model of Corynebacterium canis. It holds 8 reactions and 9 genes.
The model file names no subsystems; reactions are grouped by the subsystem or pathway that their identifiers have in BiGG, VMH, KEGG or MetaCyc, so a group may be only a fragment of its pathway.
Gene identifiers with a prefix, such as cxe:FOB82_04385, appear to be sequence matches in KEGG and can belong to other species.

1. glycine oxidase, EC 1.4.3.19
   Glycine => Iminoglycine + 2 H+  (cytosol)
   Genes: cxe:FOB82_04385

2. 1-Deoxy-D-Xylulose-5-Phosphate Synthase, EC 2.2.1.7
   Pyruvate + H+ + Glyceraldehyde3-phosphate => CO2 + 1-deoxy-D-xylulose5-phosphate  (cytosol)
   Genes: cei:CEPID_07245

3. Hydroxymethylpyrimidine Kinase (Phosphorylating), EC 2.7.1.49
   Toxopyrimidine + ATP <=> ADP + H+ + 4-Amino-5-phosphomethyl-2-methylpyrimidine  (cytosol)
   Genes: plap:EAO79_00855

4. Hydroxymethylpyrimidine Phosphokinase, EC 2.7.4.7
   4-Amino-5-phosphomethyl-2-methylpyrimidine + ATP <=> 4-Amino-2-methyl-5-diphosphomethylpyrimidine + ADP  (cytosol)
   Genes: plap:EAO79_00855

5. Tmp-Ppase, EC 2.5.1.3
   4-Methyl-5--2-phosphoethyl-thiazole + H+ + 4-Amino-2-methyl-5-diphosphomethylpyrimidine <=> PPi + Thiamine phosphate  (cytosol)
   Genes: cbq:AL705_03525

6. ATP:thiamin-phosphate phosphotransferase, EC 2.7.4.16
   Thiamine phosphate + ATP => ADP + TPP  (cytosol)
   Genes: pchi:PC41400_04875 or cmq:B840_05520

7. Thiamin Diphosphate Phosphohydrolase, EC 3.6.1.15
   H2O + TPP <=> Phosphate + H+ + Thiamine phosphate  (cytosol)
   Genes: cei:CEPID_03320 or psuu:Psuf_007680

8. Rxnqt-4191.D, EC 3.1.3.-, 3.1.3.100, 3.1.3.2
   H2O + Thiamine phosphate => Thiamin + Phosphate + H+  (cytosol)
   Genes: cei:CEPID_03320 or llm:llmg_1854 or psuu:Psuf_007680

Genes: pchi:PC41400_04875, cmq:B840_05520, cei:CEPID_03320, llm:llmg_1854, psuu:Psuf_007680, cxe:FOB82_04385, cei:CEPID_07245, plap:EAO79_00855, cbq:AL705_03525